MapMan bin: RNA processing > organelle machinery > RNA modification > C-to-U RNA editing > PPR-type RNA editing factor activities > RNA editing factor (OTP82)
Species: Quercus lobata
Database: MapMan bin assignment (PLAZA 5.0)
Identifier: 16.11.3.3.4.52
Parent bin: RNA processing > organelle machinery > RNA modification > C-to-U RNA editing > PPR-type RNA editing factor activities

Genes assigned to this bin (1):
- OTP82 (Tetratricopeptide repeat (TPR)-like superfamily protein)
